Organism: Durio zibethinus
Source: MapMan bin assignment (PLAZA 5.0)

Ribulose-1,5-bisphosphat carboxylase/oxygenase (RuBisCo) activity (29):
Duzib052G0584, Duzib093G1516, Duzib106G1627, Duzib114G0138, Duzib114G0514, Duzib114G0988, Duzib128G1627, Duzib132G0202, Duzib133G0331, Duzib133G1397, Duzib138G1174, Duzib150G0412, Duzib150G0548, Duzib150G0982, Duzib150G1364, Duzib160G0145, Duzib168G0199, Duzib168G0240, Duzib168G0629, Duzib168G1201, Duzib168G2119, Duzib170G0856, Duzib187G0525, Duzib205G0413, Duzib205G1356,
Duzib235G0934, Duzib248G0011, Duzib251G0039, Duzib268G1253

Phosphopentose epimerase (2):
Duzib068G1160, Duzib084G1435

Phosphoribulokinase (3):
Duzib068G0068, Duzib084G1234, Duzib205G1159

NADPH-dependent malate dehydrogenase (1):
Duzib114G0776

Phosphoglycerate kinase (2):
Duzib187G0207, Duzib213G0253

Glyceraldehyde 3-phosphate dehydrogenase (4):
Duzib041G0556, Duzib093G0659, Duzib147G0959, Duzib187G0890

Triosephosphate isomerase (1):
Duzib132G0941

Fructose 1,6-bisphosphate aldolase (4):
Duzib268G0523, Duzib132G0051, Duzib052G0883, Duzib248G1278

Fructose-1,6-bisphosphatase (2):
Duzib093G1041, Duzib128G0021

Transketolase (2):
Duzib138G0139, Duzib133G1018

Sedoheptulose-1,7-bisphosphatase (2):
Duzib106G0685, Duzib114G1030

Ribose 5-phosphate isomerase (2):
Duzib106G1319, Duzib177G0313

MapMan bin: Photosynthesis > calvin cycle
Identifier: 1.2
Parent bin: Photosynthesis
Child terms with annotated genes: Photosynthesis > calvin cycle > ribulose-1,5-bisphosphat carboxylase/oxygenase (RuBisCo) activity (29); Photosynthesis > calvin cycle > phosphopentose epimerase (2); Photosynthesis > calvin cycle > phosphoribulokinase (3); Photosynthesis > calvin cycle > NADPH-dependent malate dehydrogenase (1); Photosynthesis > calvin cycle > phosphoglycerate kinase (2); Photosynthesis > calvin cycle > glyceraldehyde 3-phosphate dehydrogenase (4); Photosynthesis > calvin cycle > triosephosphate isomerase (1); Photosynthesis > calvin cycle > fructose 1,6-bisphosphate aldolase (4); Photosynthesis > calvin cycle > fructose-1,6-bisphosphatase (2); Photosynthesis > calvin cycle > transketolase (2); Photosynthesis > calvin cycle > sedoheptulose-1,7-bisphosphatase (2); Photosynthesis > calvin cycle > ribose 5-phosphate isomerase (2)
